Steroid degradation - Streptomyces laculatispora
KEGG pathway slai00984
Organism: Streptomyces laculatispora (Prokaryotes > Bacteria > Actinomycetota > Streptomyces)
The steps and any description are KEGG's general ones. This genome's genes are matched to them by orthology.
Only part of this genome's gene assignments is listed here.
Class: Metabolism > Xenobiotics biodegradation and metabolism

[Reactions]
  3-[(3aS,4S,7aS)-7a-Methyl-1,5-dioxo-octahydro-1H-inden-4-yl]propanoate => 3-[(3aS,4S,7aS)-7a-Methyl-1,5-dioxo-octahydro-1H-inden-4-yl]propanoyl-CoA. ATP + 3-[(3aS,4S,7aS)-7a-Methyl-1,5-dioxo-octahydro-1H-inden-4-yl]propanoate + CoA <=> AMP + Diphosphate + 3-[(3aS,4S,7aS)-7a-Methyl-1,5-dioxo-octahydro-1H-inden-4-yl]propanoyl-CoA (R10769, EC 6.2.1.41). Catalysed by HIP---CoA ligase: P8A22_16295.
